# Protein biosynthesis > ribosome biogenesis > large ribosomal subunit (LSU) > LSU processome > 60S ribosomal subunit cytoplasmic maturation > maturation factor (REIL)

Organism: Setaria italica
Source: MapMan bin assignment (PLAZA 5.0)

Genes assigned to this bin (2):
- Seita.4G249700
- Seita.4G249600

Identifier: 17.1.2.2.3.2
Parent bin: Protein biosynthesis > ribosome biogenesis > large ribosomal subunit (LSU) > LSU processome > 60S ribosomal subunit cytoplasmic maturation
